2735136.5 (emmamglass/ProbioticsAndWomensHealth): Nitrogen metabolism
Organism: Corynebacterium wankanglinii
6 reactions and 11 genes.
The model file names no subsystems; reactions are grouped by the subsystem or pathway that their identifiers have in BiGG, VMH, KEGG or MetaCyc, so a group may be only a fragment of its pathway.
Gene identifiers with a prefix, such as cuv:CUREI_06570, appear to be sequence matches in KEGG and can belong to other species.

- Carbamate + ATP <=> ADP + Carbamoylphosphate in the cytosol. ATP:carbamate phosphotransferase (EC 2.7.2.2), encoded by haxi:HAALTHF_04080n or cuv:CUREI_06570 or cuv:CUREI_06565.
- N2 + 8 Reducedferredoxin + 16 H2O + 16 ATP <=> 8 Oxidizedferredoxin + H2 + 16 ADP + 16 Phosphate + 2 NH3 + 6 H+ in the cytosol. reduced ferredoxin:dinitrogen oxidoreductase (ATP-hydrolysing) (EC 1.18.6.1), encoded by taz:TREAZ_1721 or dku:Desku_2205 or geo:Geob_2455.
- Ethylnitronate + FMNH2 + O2 + H+ <=> H2O + FMN + Acetaldehyde + Nitrite in the cytosol. ethylnitronate:oxygen 2-oxidoreductase (nitrite-forming) (EC 1.13.12.16), encoded by cdb:CDBH8_1365 or cuv:CUREI_04030.
- 6 Cytochrome c3+ + 2 H2O + NH3 <=> Nitrite + 6 Cytochrome c2+ + 7 H+ in the cytosol. ammonia:ferricytochrome-c oxidoreductase (EC 1.7.2.2), encoded by dak:DaAHT2_0048.
- H+ + Nitrite + Cytochrome c2+ <=> NO + H2O + Cytochrome c3+ in the cytosol. Nitrite Reductase (No-Forming) (EC 1.7.2.1), encoded by cmd:B841_12165 or cted:CTEST_05275.
- Oxidized azurin + H2O + NO <=> Reduced azurin + H+ + Nitrite in the cytosol. Nitric-Oxide:Oxidized Azurin Oxidoreductase (EC 1.7.2.1), encoded by cmd:B841_12165 or cted:CTEST_05275.

Genes: haxi:HAALTHF_04080n, cuv:CUREI_06570, cuv:CUREI_06565, dak:DaAHT2_0048, taz:TREAZ_1721, dku:Desku_2205, geo:Geob_2455, cdb:CDBH8_1365, cuv:CUREI_04030, cmd:B841_12165, cted:CTEST_05275